Organism: Virgibacillus pantothenticus. Proteins placed by automatic annotation (unreviewed entries).

Sub-pathway: sn-glycerol 3-phosphate from glycerol
Step 1 of 1: glycerol kinase (EC 2.7.1.30). Genes: glpK (AFK71_14210, A0A0L0QLW9)
  glycerol + ATP = sn-glycerol 3-phosphate + ADP + H(+) [RHEA:21644]

Sub-pathway: glycerone phosphate from sn-glycerol 3-phosphate (anaerobic route)
Step 1 of 1: glycerol-3-phosphate dehydrogenase (EC 1.1.5.3). Genes: AFK71_15290 (A0A0L0QMP6), AFK71_04535 (A0A0L0QTT9)
  a quinone + sn-glycerol 3-phosphate = dihydroxyacetone phosphate + a quinol [RHEA:18977]

Pathway: glycerol degradation via glycerol kinase pathway (polyol metabolism) in Virgibacillus pantothenticus.
